# Amino acid metabolism > biosynthesis

Organism: Olea europaea
Source: MapMan bin assignment (PLAZA 5.0)

Amino acid metabolism > biosynthesis > glutamate family (40):
Oeu000128.2, Oeu001518.3, Oeu001718.2, Oeu006991.2, Oeu009441.1, Oeu012531.1, Oeu013136.2, Oeu013326.4, Oeu014252.1, Oeu017637.1, Oeu019002.1, Oeu020727.1, Oeu020928.1, Oeu021926.1, Oeu022940.3, Oeu023432.1, Oeu029363.1, Oeu029492.1, Oeu029905.1, Oeu030920.1, Oeu031232.1, Oeu031257.1, Oeu031367.1, Oeu036681.1, Oeu037781.1,
Oeu044536.1, Oeu046144.1, Oeu046772.1, Oeu047648.2, Oeu047812.2, Oeu048127.1, Oeu049179.1, Oeu049772.1, Oeu050278.3, Oeu050503.1, Oeu054655.1, Oeu056880.1, Oeu057671.1, Oeu059733.3, Oeu062577.2

Amino acid metabolism > biosynthesis > aspartate family (65):
- Oeu023196.1
- Oeu018541.1
- Oeu007580.1
- Oeu029527.5
- Oeu044002.1
- Oeu020743.1
- Oeu035458.1
- Oeu003854.1
- Oeu017768.1
- Oeu054780.1
- Oeu058714.2
- Oeu032706.1
- Oeu063773.2
- Oeu025899.1
- Oeu029157.1
- Oeu020543.1
- Oeu029559.1
- Oeu048809.1
- Oeu061291.1
- Oeu003420.2
- Oeu034725.1
- Oeu022336.1
- Oeu050828.1
- Oeu005999.1
- Oeu029811.2
- Oeu039278.1
- Oeu000840.3
- Oeu016121.2
- Oeu013756.1
- Oeu053314.1
- Oeu043598.1
- Oeu049789.1
- Oeu064247.1
- Oeu005003.1
- Oeu020212.1
- Oeu007570.1
- Oeu003980.1
- Oeu002957.1
- Oeu035382.1
- Oeu024907.2
- Oeu005531.1
- Oeu033479.1
- Oeu003859.1
- Oeu013351.1
- Oeu023619.1
- Oeu013384.1
- Oeu051071.1
- Oeu005953.1
- Oeu001785.1
- Oeu044652.1
- Oeu061536.1
- Oeu017773.1
- Oeu016644.1
- Oeu028109.1
- Oeu057216.1
- Oeu042771.1
- Oeu055643.1
- Oeu051309.1
- Oeu036605.1
- Oeu013350.1
- Oeu041373.1
- Oeu003490.3
- Oeu061810.1
- Oeu050308.1
- Oeu005167.1

Amino acid metabolism > biosynthesis > pyruvate family (16):
Oeu018541.1 Oeu061536.1 Oeu034725.1 Oeu049789.1 Oeu061810.1 Oeu032706.1 Oeu055805.1 Oeu022336.1 Oeu013351.1 Oeu019507.1 Oeu061871.1 Oeu013350.1 Oeu040710.1 Oeu050308.1 Oeu047732.1 Oeu005003.1

Amino acid metabolism > biosynthesis > serine family (22):
- Oeu002772.1
- Oeu011621.1
- Oeu014405.1
- Oeu014411.1
- Oeu014973.1
- Oeu020077.1
- Oeu024467.1
- Oeu027792.1
- Oeu028610.1
- Oeu034323.1
- Oeu034557.1
- Oeu037597.1
- Oeu041430.1
- Oeu042721.3
- Oeu044289.1
- Oeu044497.1
- Oeu049350.2
- Oeu049650.1
- Oeu049827.1
- Oeu056425.1
- Oeu057088.1
- Oeu058970.1

Amino acid metabolism > biosynthesis > shikimate family (56):
- Oeu000529.1
- Oeu000849.1
- Oeu001566.1
- Oeu001567.1
- Oeu004695.1
- Oeu005456.1
- Oeu005924.1
- Oeu007099.1
- Oeu007390.4
- Oeu007984.1
- Oeu008082.1
- Oeu008085.1
- Oeu008383.1
- Oeu010966.1
- Oeu011525.1
- Oeu011923.1
- Oeu014928.1
- Oeu016410.1
- Oeu019858.1
- Oeu019889.1
- Oeu020404.1
- Oeu022271.1
- Oeu023437.2
- Oeu023460.1
- Oeu023461.1
- Oeu023716.2
- Oeu025271.1
- Oeu025650.1
- Oeu025787.1
- Oeu027479.1
- Oeu028369.1
- Oeu028598.1
- Oeu029278.1
- Oeu030216.3
- Oeu031975.1
- Oeu032173.1
- Oeu032851.1
- Oeu033048.1
- Oeu033832.1
- Oeu035834.1
- Oeu042411.1
- Oeu043947.4
- Oeu044076.2
- Oeu044100.1
- Oeu045495.1
- Oeu045496.1
- Oeu045531.1
- Oeu047475.1
- Oeu048477.1
- Oeu051713.1
- Oeu052739.1
- Oeu053564.1
- Oeu055501.1
- Oeu055943.1
- Oeu056624.1
- Oeu057705.3

Identifier: 4.1
Parent bin: Amino acid metabolism
Child terms with annotated genes: Amino acid metabolism > biosynthesis > glutamate family (40); Amino acid metabolism > biosynthesis > aspartate family (65); Amino acid metabolism > biosynthesis > pyruvate family (16); Amino acid metabolism > biosynthesis > serine family (22); Amino acid metabolism > biosynthesis > shikimate family (56)
